One subsystem of Gut microbiome atlas model msp_0604, a genome-scale metabolic model of Dorea sp. CAG:105 (metagenomic species pangenome msp_0604): 63 reactions.
The model file names no subsystems; reactions are grouped by the subsystem or pathway that their identifiers have in BiGG, VMH, KEGG or MetaCyc, so a group may be only a fragment of its pathway.

- H2O + ATP → ADP + Phosphate + H+ in the cytosol. ATP phosphohydrolase (protein-secreting) (EC 3.6.1.3, 3.6.1.5, 3.6.1.8, 3.6.1.15, 3.6.3.1, 3.6.3.2, 3.6.3.3, 3.6.3.4, 3.6.3.5, 3.6.3.6, 3.6.3.7, 3.6.3.8, 3.6.3.9, 3.6.3.10, 3.6.3.11, 3.6.3.12, 3.6.3.14, 3.6.3.15, 3.6.3.16, 3.6.3.17, 3.6.3.18, 3.6.3.19, 3.6.3.20, 3.6.3.21, 3.6.3.22, 3.6.3.23, 3.6.3.24, 3.6.3.25, 3.6.3.26, 3.6.3.27, 3.6.3.28, 3.6.3.29, 3.6.3.30, 3.6.3.31, 3.6.3.32, 3.6.3.33, 3.6.3.34, 3.6.3.35, 3.6.3.36, 3.6.3.37, 3.6.3.38, 3.6.3.39, 3.6.3.40, 3.6.3.41, 3.6.3.42, 3.6.3.43, 3.6.3.44, 3.6.3.46, 3.6.3.47, 3.6.3.48, 3.6.3.49, 3.6.3.50, 3.6.3.51, 3.6.3.52, 3.6.3.53, 3.6.4.1, 3.6.4.2, 3.6.4.3, 3.6.4.4, 3.6.4.5, 3.6.4.6, 3.6.4.7, 3.6.4.8, 3.6.4.9, 3.6.4.10, 3.6.4.11, 3.6.1.-), no gene assigned.
- ATP → PPi + cAMP in the cytosol. ATP pyrophosphate-lyase (cyclizing) (EC 4.6.1.1), no gene assigned.
- ATP + AMP ⇌ 2 ADP in the cytosol. ATP:AMP phosphotransferase (EC 2.7.4.3), no gene assigned.
- ATP + CO2 + NH3 ⇌ ADP + H+ + Carbamoylphosphate in the cytosol. ATP:carbamate phosphotransferase (EC 2.7.2.2), no gene assigned.
- H2O + AMP ⇌ ribose-5-phosphate + Adenine in the cytosol. AMP phosphoribohydrolase (EC 3.2.2.4), no gene assigned.
- PRPP + Adenine → PPi + AMP in the cytosol. AMP:pyrophosphate phosphoribosyltransferase (EC 2.4.2.7, 2.4.2.8), no gene assigned.
- H2O + Adenosine ⇌ D-Ribose + Adenine in the cytosol. Adenosine ribohydrolase (EC 3.2.2.1, 3.2.2.7, 3.2.2.8), no gene assigned.
- H2O + Guanosine ⇌ D-Ribose + Guanine in the cytosol. Guanosine ribohydrolase (EC 3.2.2.1, 3.2.2.8), no gene assigned.
- H2O + Inosine ⇌ D-Ribose + HYXN in the cytosol. Inosine ribohydrolase (EC 3.2.2.1, 3.2.2.2, 3.2.2.8), no gene assigned.
- H2O + Xanthosine ⇌ D-Ribose + XAN in the cytosol. Xanthosine ribohydrolase (EC 3.2.2.1, 3.2.2.8), no gene assigned.
- H2O + NAD + HYXN ⇌ NADH + H+ + XAN in the cytosol. Xanthine:NAD+ oxidoreductase (EC 1.17.1.4, 1.1.1.204), no gene assigned.
- H2O + NAD + XAN → NADH + H+ + Urate in the cytosol. xanthine:NAD+ oxidoreductase (EC 1.17.1.4, 1.1.1.204), no gene assigned.
- PRPP + XAN → PPi + XMP in the cytosol. XMP:pyrophosphate phosphoribosyltransferase (EC 2.4.2.22, 2.4.2.8), no gene assigned.
- H2O + NAD + IMP ⇌ NADH + H+ + XMP in the cytosol. IMP:NAD+ oxidoreductase (EC 1.1.1.205), no gene assigned.
- ATP + NH3 + XMP ⇌ PPi + AMP + H+ + GMP in the cytosol. Xanthosine-5'-phosphate:ammonia ligase (AMP-forming) (EC 6.3.4.1, 6.3.5.2), no gene assigned.
- ATP + GMP ⇌ ADP + GDP in the cytosol. ATP:(d)GMP phosphotransferase (EC 2.7.4.8), no gene assigned.
- H2O + GMP → Phosphate + H+ + Guanosine in the cytosol. Guanosine 5'-monophosphate phosphohydrolase (EC 3.1.3.5, 3.1.3.5), no gene assigned.
- Phosphate + H+ + Guanosine ⇌ Guanine + Ribose 1-phosphate in the cytosol. guanosine:orthophosphate ribosyltransferase (EC 2.4.2.1, 2.4.2.15), no gene assigned.
- PRPP + Guanine → PPi + GMP in the cytosol. GMP:pyrophosphate phosphoribosyltransferase (EC 2.4.2.7, 2.4.2.8, 2.4.2.22), no gene assigned.
- Phosphate + H+ + Deoxyguanosine ⇌ Guanine + deoxyribose-1-phosphate in the cytosol. Deoxyguanosine:orthophosphate ribosyltransferase (EC 2.4.2.1, 2.4.2.4), no gene assigned.
- Phosphate + H+ + Deoxyadenosine ⇌ Adenine + deoxyribose-1-phosphate in the cytosol. Deoxyadenosine:orthophosphate ribosyltransferase (EC 2.4.2.1, 2.4.2.4), no gene assigned.
- Phosphate + H+ + Adenosine ⇌ Adenine + Ribose 1-phosphate in the cytosol. Adenosine:orthophosphate ribosyltransferase (EC 2.4.2.1), no gene assigned.
- Phosphate + H+ + Inosine ⇌ HYXN + Ribose 1-phosphate in the cytosol. inosine:orthophosphate ribosyltransferase (EC 2.4.2.1, 2.4.2.15), no gene assigned.
- PRPP + HYXN → PPi + IMP in the cytosol. IMP:pyrophosphate phosphoribosyltransferase (EC 2.4.2.8), no gene assigned.
- H2O + IMP → Phosphate + H+ + Inosine in the cytosol. Inosine 5'-monophosphate phosphohydrolase (EC 3.1.3.5, 3.1.3.5), no gene assigned.
- H2O + IMP ⇌ FAICAR in the cytosol. IMP 1,2-hydrolase (decyclizing) (EC 3.5.4.10), no gene assigned.
- GTP + L-Aspartate + IMP ⇌ Phosphate + GDP + 2 H+ + Adenylosuccinate in the cytosol. IMP:L-aspartate ligase (GDP-forming) (EC 6.3.4.4), no gene assigned.
- Adenylosuccinate ⇌ AMP + Fumarate in the cytosol. N6-(1,2-Dicarboxyethyl)AMP AMP-lyase (EC 4.3.2.2), no gene assigned.
- SAICAR ⇌ Fumarate + AICAR in the cytosol. 1-(5'-Phosphoribosyl)-5-amino-4-(N-succinocarboxamide)-imidazole (EC 4.3.2.2), no gene assigned.
- 10-Formyltetrahydrofolate + AICAR → Tetrahydrofolate + FAICAR in the cytosol. 10-Formyltetrahydrofolate:5'-phosphoribosyl-5-amino-4- (EC 2.1.2.3), no gene assigned.
- Phosphate + H+ + Deoxyinosine ⇌ HYXN + deoxyribose-1-phosphate in the cytosol. Deoxyinosine:orthophosphate ribosyltransferase (EC 2.4.2.1, 2.4.2.4), no gene assigned.
- Phosphate + H+ + Xanthosine ⇌ XAN + Ribose 1-phosphate in the cytosol. Xanthosine:orthophosphate ribosyltransferase (EC 2.4.2.1), no gene assigned.
- H2O + ATP + L-Glutamine + XMP → PPi + AMP + L-Glutamate + H+ + GMP in the cytosol. Xanthosine-5'-phosphate:L-glutamine amido-ligase (AMP-forming) (EC 6.3.5.2), no gene assigned.
- H2O + XMP → Phosphate + H+ + Xanthosine in the cytosol. Xanthosine 5'-phosphate phosphohydrolase (EC 3.1.3.5, 3.1.3.5), no gene assigned.
- H2O + AMP → Phosphate + H+ + Adenosine in the cytosol. Adenosine 5'-monophosphate phosphohydrolase (EC 3.1.3.5, 3.1.3.5), no gene assigned.
- ATP + Adenosine → ADP + AMP in the cytosol. ATP:adenosine 5'-phosphotransferase (EC 2.7.1.20, 2.7.1.74), no gene assigned.
- H2O + Guanosine 3',5'-bis(diphosphate) → PPi + GDP in the cytosol. Guanosine-3',5'-bis(diphosphate) 3'-pyrophosphohydrolase (EC 3.1.7.2), no gene assigned.
- H2O + GTP → PPi + GMP in the cytosol. Guanosine 5'-triphosphate pyrophosphohydrolase (EC 3.6.1.8, 3.6.1.19), no gene assigned.
- ATP + GTP → AMP + Guanosine 5'-triphosphate,3'-diphosphate in the cytosol. ATP:GTP 3'-pyrophosphotransferase (EC 2.7.6.5), no gene assigned.
- GDP + Phosphoenolpyruvate → Pyruvate + GTP in the cytosol. GTP:pyruvate O2-phosphotransferase (EC 2.7.1.40), no gene assigned.
- GTP → PPi + cGMP in the cytosol. GTP pyrophosphate-lyase (cyclizing) (EC 4.6.1.1, 4.6.1.2), no gene assigned.
- H2O + ITP → PPi + IMP in the cytosol. Inosine 5'-triphosphate pyrophosphohydrolase (EC 3.6.1.8, 3.6.1.19), no gene assigned.
- H2O + ADPribose → AMP + ribose-5-phosphate in the cytosol. ADPribose ribophosphohydrolase (EC 3.6.1.13), no gene assigned.
- H2O + L-Glutamine + PRPP → PPi + L-Glutamate + 5-Phosphoribosylamine in the cytosol. 5-Phosphoribosylamine:pyrophosphate phosphoribosyltransferase (EC 2.4.2.14), no gene assigned.
- ATP + Glycine + 5-Phosphoribosylamine → ADP + Phosphate + H+ + GAR in the cytosol. 5-Phospho-D-ribosylamine:glycine ligase (ADP-forming) (EC 6.3.4.13), no gene assigned.
- 10-Formyltetrahydrofolate + GAR → H+ + Tetrahydrofolate + N-Formyl-GAR in the cytosol. 10-Formyltetrahydrofolate:5'-phosphoribosylglycinamide (EC 2.1.2.2), no gene assigned.
- H2O + ATP + L-Glutamine + N-Formyl-GAR → ADP + Phosphate + L-Glutamate + H+ + 5'-Phosphoribosylformylglycinamidine in the cytosol. 5'-Phosphoribosylformylglycinamide:L-glutamine amido-ligase (EC 6.3.5.3), no gene assigned.
- ATP + 5'-Phosphoribosylformylglycinamidine ⇌ ADP + Phosphate + H+ + AIR in the cytosol. 2-(Formamido)-N1-(5-phosphoribosyl)acetamidine cyclo-ligase (EC 6.3.3.1), no gene assigned.
- H2O + XTP → PPi + XMP in the cytosol. XTP pyrophosphohydrolase (EC 3.6.1.19), no gene assigned.
- H2O + dITP → PPi + dIMP in the cytosol. 2'-Deoxyinosine-5'-triphosphate pyrophosphohydrolase (EC 3.6.1.19), no gene assigned.
- H2O + 2',3'-Cyclic AMP → 3'-AMP in the cytosol. 2',3'-Cyclic AMP 3'-nucleotidohydrolase (EC 3.1.4.16), no gene assigned.
- H2O + 3'-AMP → Phosphate + H+ + Adenosine in the cytosol. 3'-Adenosine monophosphate phosphohydrolase (EC 3.1.3.6), no gene assigned.
- PRPP + 5-Amino-4-imidazolecarboxyamide → PPi + AICAR in the cytosol. 1-(5'-Phosphoribosyl)-5-amino-4-imidazolecarboxamide:pyrophosphate (EC 2.4.2.7), no gene assigned.
- ATP + L-Aspartate + 5'-Phosphoribosyl-4-carboxy-5-aminoimidazole → ADP + Phosphate + 2 H+ + SAICAR in the cytosol. 1-(5-Phosphoribosyl)-5-amino-4-carboxyimidazole:L-aspartate ligase (EC 6.3.2.6), no gene assigned.
- H2O + 2',3'-Cyclic GMP → Gp in the cytosol. 2',3'-Cyclic GMP 3'-nucleotidohydrolase (EC 3.1.4.16), no gene assigned.
- H2O + Gp → Phosphate + H+ + Guanosine in the cytosol. Guanosine 3'-phosphate phosphohydrolase (EC 3.1.3.6), no gene assigned.
- 5'-Phosphoribosyl-4-carboxy-5-aminoimidazole → H+ + 5-phosphoribosyl-5-carboxyaminoimidazole in the cytosol. 5-carboxyamino-1-(5-phospho-D-ribosyl)imidazole carboxymutase (EC 5.4.99.18), no gene assigned.
- GTP + trdrd → H2O + dGTP + trdox in the cytosol. Ribonucleotide reductase: GTP (EC 1.17.4.2), no gene assigned.
- H2O + dGTP → PPi + dGMP in the cytosol. 2'-Deoxyguanosine 5'-triphosphate pyrophosphohydrolase (EC 3.6.1.19), no gene assigned.
- H2O + dGMP → Phosphate + H+ + Deoxyguanosine in the cytosol. 2'-Deoxyguanosine 5'-monophosphate phosphohydrolase (EC 3.1.3.5, 3.1.3.5), no gene assigned.
- H+ + Deoxyguanosine + Triphosphate → H2O + dGTP in the cytosol. dGTP triphosphohydrolase (EC 3.1.5.1), no gene assigned.
- ATP + dGMP ⇌ ADP + dGDP in the cytosol. ATP:(d)GMP phosphotransferase (EC 2.7.4.12, 2.7.4.8), no gene assigned.
- Phosphoenolpyruvate + dGDP → Pyruvate + dGTP in the cytosol. dATP:pyruvate O2-phosphotransferase (EC 2.7.1.40), no gene assigned.

Subsystem: Purine metabolism